Protein lipoylation via exogenous pathway in Paenibacillus popilliae ATCC 14706

Class: Protein modification. Proteins placed by automatic annotation (unreviewed entries).

Sub-pathway: protein N(6)-(lipoyl)lysine from lipoate
Step 1 of 2: lipoate--protein ligase (EC 6.3.1.20). Genes: PPOP_1864 (M9LA90)
  L-lysyl-[lipoyl-carrier protein] + (R)-lipoate + ATP = N(6)-[(R)-lipoyl]-L-lysyl-[lipoyl-carrier protein] + AMP + diphosphate + H(+) [RHEA:49288]
